Exchange and demand reactions in Vibrio superstes
Subsystem of 198815.4 (emmamglass/ProbioticsAndWomensHealth), a genome-scale metabolic model of Vibrio superstes. It holds 50 reactions.

Boundary reactions, extracellular, both ways: K+; Phosphate; PAN; L-Valine; L-Tyrosine; L-Tryptophan; Cl-; BIOT; Oxaloacetate; Co2+; Sulfate; Folate; L-Methionine; Fe2+; Mg; Mn2+; Deoxyguanosine; L-Leucine; Nitrate; Pyridoxol; Citrate; Adenosine; Thiamin; L-Phenylalanine; L-Histidine; Riboflavin; Na+; Citrulline; Choline; Ca2+; Tetrathionate; H+; Nitrite; Menaquinol 8; H2O; L-Alanine; L-Arginine; L-Asparagine; L-Aspartate; L-Cysteine; L-Glutamine; L-Glutamate; Glycine; L-Isoleucine; L-Lysine; L-Proline; L-Serine; L-Threonine; D-Glucose.
Boundary reactions, cytosol, leaves the system: Biomass.